EMBL GEMs Nocardia mexicana NBRC 108244: Pyrimidine metabolism
Organism: Nocardia mexicana NBRC 108244
5 reactions and 3 genes.
The model file names no subsystems; reactions are grouped by the subsystem or pathway that their identifiers have in BiGG, VMH, KEGG or MetaCyc, so a group may be only a fragment of its pathway.

- DCMP + H+ + H2O <-> DUMP + Ammonium in the cytosol. DCMP deaminase (EC 3.5.4.12), no gene assigned.
- CTP + H+ + H2O -> Ammonium + UTP in the cytosol. DCTP deaminase (EC 3.5.4.13), encoded by WP_068029590.1.
- Cytidine + ITP -> CMP + H+ + IDP in the cytosol. ITP:cytidine 5'-phosphotransferase (EC 2.7.1.48), encoded by WP_068012363.1.
- H+ + IDP + Phosphoenolpyruvate -> ITP + Pyruvate in the cytosol. Pyruvate kinase(5) (EC 2.7.1.40), encoded by WP_068023414.1.
- ITP + Uridine -> H+ + IDP + UMP in the cytosol. Uridine kinase (ITP:Uridine) (EC 2.7.1.48), encoded by WP_068012363.1.